Pentose and glucuronate interconversion in Dickeya poaceiphila

Class: Carbohydrate metabolism. Proteins placed by automatic annotation (unreviewed entries).

Member: tagaturonate reductase (EC 1.1.1.58). Genes: uxaB (Dpoa569_0003390, A0A5B8IAQ8)
  D-altronate + NAD(+) = keto-D-tagaturonate + NADH + H(+) [RHEA:17813]
Member: mannonate dehydratase (EC 4.2.1.8). Genes: uxuA (Dpoa569_0000087, A0A5B8I0B3)
  D-mannonate = 2-dehydro-3-deoxy-D-gluconate + H2O [RHEA:20097]
Member: glucuronate isomerase (EC 5.3.1.12). Genes: uxaC (Dpoa569_0003391, A0A5B8HQP4)
  aldehydo-D-galacturonate = keto-D-tagaturonate [RHEA:27702]
  D-glucuronate = D-fructuronate [RHEA:13049]
